Organism: Phlebiopsis gigantea 11061_1 CR5-6. Proteins placed by automatic annotation (unreviewed entries).

Sub-pathway: S-adenosyl-L-methionine from L-methionine
Step 1 of 1: methionine adenosyltransferase (EC 2.5.1.6). Genes: PHLGIDRAFT_68547 (A0A0C3S1D0)
  L-methionine + ATP + H2O = S-adenosyl-L-methionine + phosphate + diphosphate [RHEA:21080]

Not placed at a step:
Other members. Genes: PHLGIDRAFT_104366 (A0A0C3S9L5)

Pathway: S-adenosyl-L-methionine biosynthesis (amino-acid biosynthesis) in Phlebiopsis gigantea 11061_1 CR5-6.
